fatty acid biosynthesis initiation I

Organism: Oryza glaberrima
Source: OglaberrimaCyc enzyme list, placed on PMN pathways by enzyme name (computationally predicted pathway/genome database)

Reactions in order:
1. acetyl-CoA + a [carboxyl-carrier protein dimer]-N6-carboxybiotinyl-L-lysine => malonyl-CoA + a [biotin carboxyl-carrier-protein dimer]-N6-biotinyl-L-lysine (EC 2.1.3.15; RXN0-5055)
   no enzyme is linked to this step in the database
2. malonyl-CoA + a soluble [acyl-carrier protein] => coenzyme A + a malonyl-[acp] (EC 2.3.1.39; MALONYL-COA-ACP-TRANSACYL-RXN)
   enzyme: [acyl-carrier-protein] S-malonyltransferase, encoded by ORGLA03G0134700
3. acetyl-CoA + a malonyl-[acp] + H+ => an acetoacetyl-[acp] + coenzyme A + CO2 (EC 2.3.1.180; 2.3.1.180-RXN)
   no enzyme is linked to this step in the database

Genes (1): ORGLA03G0134700

Identifier: PWY-4381
Synonyms: de novo fatty acid biosynthesis, initial reactions; fatty acid biosynthesis initiation (bacteria and plants)
Pathway class: Fatty Acid Biosynthesis Initiation
Part of: superpathway of fatty acid biosynthesis II (plant)
Linked pathways: an acetoacetyl-[acp] -> palmitate biosynthesis II (bacteria and plants) -> fatty acid elongation -- saturated; acetyl-CoA -> pyruvate decarboxylation to acetyl CoA
Evidence in the reference record: experimental

Summary (from the reference record of this pathway):
Plant fatty acids are synthesized mainly in leaf mesophyll cells, seeds, and oil-accumulating fruits. The process occurs mainly in plastids, although mitochondria are also capable of synthesizing fatty acids [PMID 14660674]. The initial condensation of an acetyl group and a malonyl group to give rise to acetoacetyl-ACP is carried out by the condensing enzyme β-ketoacyl-[acp] synthase III. This plant enzyme specifically uses a malonyl-[acp] and acetyl-CoA. There is no evidence for the existence of a other enzymes capable of using acetyl-ACP, as seen in bacteria (see superpathway of fatty acid biosynthesis initiation) [PMID 12624762]. acetyl-CoA carboxylase complex is the controlling point for the flux of carbon into lipids. It is a biotin-containing multi-enzyme complex with two activities, biotin carboxylase and carboxyl transferase, catalyzing two half reactions condensing HCO3- with acetyl-CoA to yield malonyl-CoA: 1) a [biotin carboxyl-carrier-protein dimer]-N6-biotinyl-L-lysine + hydrogen carbonate + ATP => phosphate + a [carboxyl-carrier protein dimer]-N6-carboxybiotinyl-L-lysine + ADP + H+ (biotin carboxylase) 2) acetyl-CoA + a [carboxyl-carrier protein dimer]-N6-carboxybiotinyl-L-lysine => malonyl-CoA + a [biotin carboxyl-carrier-protein dimer]-N6-biotinyl-L-lysine (carboxyl transferase) Plants generally have two isoforms of acetyl-CoA carboxylase, the heteromeric form and the homomeric form. The heteromeric form (seen here) is plastid-localized and is involved in fatty acid biosynthesis. The homomeric form is cytosolic and is involved in very-long-chain fatty acid biosynthesis and synthesis of flavonoids.
